Siroheme biosynthesis in Pseudohalioglobus lutimaris

Class: Porphyrin-containing compound metabolism. Proteins placed by automatic annotation (unreviewed entries).

Sub-pathway: precorrin-2 from uroporphyrinogen III
Step 1 of 1: uroporphyrinogen-III C-methyltransferase (EC 2.1.1.107); sirohydrochlorin ferrochelatase (EC 4.99.1.4); precorrin-2 dehydrogenase (EC 1.3.1.76). Genes: cobA (C0039_18135, A0A2N5WY75)
  uroporphyrinogen III + 2 S-adenosyl-L-methionine = precorrin-2 + 2 S-adenosyl-L-homocysteine + H(+) [RHEA:32459]
  siroheme + 2 H(+) = sirohydrochlorin + Fe(2+) [RHEA:24360]
  precorrin-2 + NAD(+) = sirohydrochlorin + NADH + 2 H(+) [RHEA:15613]
